Organism: Megasphaera cerevisiae DSM 20462. Proteins placed by automatic annotation (unreviewed entries).

Sub-pathway: S-adenosylmethioninamine from S-adenosyl-L-methionine
Step 1 of 1: adenosylmethionine decarboxylase (EC 4.1.1.50). Genes: speD (AB840_00505, A0A0J6X160)
  S-adenosyl-L-methionine + H(+) = S-adenosyl 3-(methylsulfanyl)propylamine + CO2 [RHEA:15981]

Pathway: S-adenosylmethioninamine biosynthesis (amine and polyamine biosynthesis) in Megasphaera cerevisiae DSM 20462.
